A KEGG organism pathway
Organism: Aegilops tauschii (wheat D) (Eukaryotes > Plants > Monocots > Grass family)
Derived from the reference map by orthology, which does not show that the pathway is active here.

## Reactions
  O-1-Alk-1-enyl-2-acyl-sn-glycero-3-phosphoethanolamine => 1-(1-Alkenyl)-sn-glycero-3-phosphoethanolamine. O-1-Alk-1-enyl-2-acyl-sn-glycero-3-phosphoethanolamine + H2O <=> 1-(1-Alkenyl)-sn-glycero-3-phosphoethanolamine + Carboxylate (R07379, EC 3.1.1.4). Catalysed by secretory phospholipase A2: 109780742; TAG lipase / steryl ester hydrolase / phospholipase A2 / LPA acyltransferase: 109784727, 109745312.
  O-1-Alk-1-enyl-2-acyl-sn-glycero-3-phosphoethanolamine => 1-Alkenyl-2-acylglycerol. O-1-Alk-1-enyl-2-acyl-sn-glycero-3-phosphoethanolamine + H2O <=> 1-Alkenyl-2-acylglycerol + Ethanolamine phosphate (R07381, EC 3.1.4.3). Catalysed by phospholipase C: 109777514, 109747180, 109767204, 109737151, 109759365.
  O-1-Alk-1-enyl-2-acyl-sn-glycero-3-phosphoethanolamine <=> 1-Alkenyl-2-acylglycerol. O-1-Alk-1-enyl-2-acyl-sn-glycero-3-phosphoethanolamine + CMP <=> 1-Alkenyl-2-acylglycerol + CDP-ethanolamine (R07384, EC 2.7.8.1). Catalysed by ethanolaminephosphotransferase: 109779224, 109763397.
  O-1-Alk-1-enyl-2-acyl-sn-glycero-3-phosphoethanolamine => 2-Acyl-1-(1-alkenyl)-sn-glycero-3-phosphate. O-1-Alk-1-enyl-2-acyl-sn-glycero-3-phosphoethanolamine + H2O <=> 2-Acyl-1-(1-alkenyl)-sn-glycero-3-phosphate + Ethanolamine (R07385, EC 3.1.4.4). Catalysed by phospholipase D1/2: 109777211, 109738906, 109761343, 109761352, 109757341, 109763387, 109761476, 109763403, 109735812, 109735067, 109780953, 109773406, 109745354, 109771434, 109752875, 109765171, 109768018; phospholipase D3/4: 109746810.
  1-Organyl-2-lyso-sn-glycero-3-phosphocholine => 2-Acetyl-1-alkyl-sn-glycero-3-phosphocholine. Acetyl-CoA + 1-Organyl-2-lyso-sn-glycero-3-phosphocholine <=> CoA + 2-Acetyl-1-alkyl-sn-glycero-3-phosphocholine (R03437, EC 2.3.1.67). Catalysed by lysophosphatidylcholine acyltransferase / lyso-PAF acetyltransferase: 109756914, 109735877, 109769853; lysophospholipid acyltransferase: 109745146.
  1-Organyl-2-lyso-sn-glycero-3-phosphocholine => 1-Radyl-2-acyl-sn-glycero-3-phosphocholine. Acyl-CoA + 1-Organyl-2-lyso-sn-glycero-3-phosphocholine <=> CoA + 1-Radyl-2-acyl-sn-glycero-3-phosphocholine (R03438, EC 2.3.1.23). Catalysed by lysophosphatidylcholine acyltransferase / lyso-PAF acetyltransferase: 109756914, 109735877, 109769853.
  1-Radyl-2-acyl-sn-glycero-3-phosphocholine => 1-Organyl-2-lyso-sn-glycero-3-phosphocholine. 1-Radyl-2-acyl-sn-glycero-3-phosphocholine + H2O <=> 1-Organyl-2-lyso-sn-glycero-3-phosphocholine + Carboxylate (R07387, EC 3.1.1.4). Catalysed by secretory phospholipase A2: 109780742; TAG lipase / steryl ester hydrolase / phospholipase A2 / LPA acyltransferase: 109784727, 109745312.
  1-Alkyl-2-acylglycerol => 1-Alkyl-2-acylglycerophosphoethanolamine. CDP-ethanolamine + 1-Alkyl-2-acylglycerol <=> CMP + 1-Alkyl-2-acylglycerophosphoethanolamine (R06364, EC 2.7.8.1). Catalysed by ethanolaminephosphotransferase: 109779224, 109763397.

The pathway described above: Ether lipid metabolism - Aegilops tauschii (wheat D)
KEGG pathway ats00565
Class: Metabolism > Lipid metabolism
